GDP-alpha-D-mannose biosynthesis in Vibrio gigantis

Class: Nucleotide-sugar biosynthesis. Proteins placed by automatic annotation (unreviewed entries).

Sub-pathway: GDP-alpha-D-mannose from alpha-D-mannose 1-phosphate (GTP route)
Step 1 of 1: mannose-1-phosphate guanylyltransferase (EC 2.7.7.13). Genes: F4W18_09360 (A0A5M9P0M3)
  alpha-D-mannose 1-phosphate + GTP + H(+) = GDP-alpha-D-mannose + diphosphate [RHEA:15229]
